Aminoacyl-tRNA biosynthesis - Massilia oculi
KEGG pathway mtim00970
Organism: Massilia oculi (Prokaryotes > Bacteria > Betaproteobacteria > Massilia)
Genes are placed on KEGG's reference pathway by orthology. The organism may not use every step.
Class: Genetic Information Processing > Translation

## Reactions
  L-Tyrosine => L-Tyrosyl-tRNA(Tyr). ATP + L-Tyrosine + tRNA(Tyr) <=> AMP + Diphosphate + L-Tyrosyl-tRNA(Tyr) (R02918, EC 6.1.1.1). Catalysed by tyrosyl-tRNA synthetase: DIR46_19940, DIR46_09780.
  L-Alanine => L-Alanyl-tRNA. ATP + L-Alanine + tRNA(Ala) <=> AMP + Diphosphate + L-Alanyl-tRNA (R03038, EC 6.1.1.7). Catalysed by alanyl-tRNA synthetase: DIR46_06460.
  L-Arginine => L-Arginyl-tRNA(Arg). ATP + L-Arginine + tRNA(Arg) <=> AMP + Diphosphate + L-Arginyl-tRNA(Arg) (R03646, EC 6.1.1.19). Catalysed by arginyl-tRNA synthetase: DIR46_09955.
  L-Asparaginyl-tRNA(Asn) => L-Aspartyl-tRNA(Asn). L-Asparaginyl-tRNA(Asn) + L-Glutamate + Orthophosphate + ADP <=> L-Aspartyl-tRNA(Asn) + L-Glutamine + ATP + H2O (R04212, EC 6.3.5.6). Catalysed by aspartyl-tRNA(Asn)/glutamyl-tRNA(Gln) amidotransferase subunit A: DIR46_10035; aspartyl-tRNA(Asn)/glutamyl-tRNA(Gln) amidotransferase subunit B: gatB (DIR46_10040); aspartyl-tRNA(Asn)/glutamyl-tRNA(Gln) amidotransferase subunit C: DIR46_10030.
  L-Cysteine => L-Cysteinyl-tRNA(Cys). ATP + L-Cysteine + tRNA(Cys) <=> AMP + Diphosphate + L-Cysteinyl-tRNA(Cys) (R03650, EC 6.1.1.16). Catalysed by cysteinyl-tRNA synthetase: DIR46_03415.
  L-Glutamine => Glutaminyl-tRNA. ATP + L-Glutamine + tRNA(Gln) <=> AMP + Diphosphate + Glutaminyl-tRNA (R03652, EC 6.1.1.18). Catalysed by glutaminyl-tRNA synthetase: DIR46_06585.
  Glutaminyl-tRNA => L-Glutamyl-tRNA(Gln). Glutaminyl-tRNA + L-Glutamate + Orthophosphate + ADP <=> L-Glutamyl-tRNA(Gln) + L-Glutamine + ATP + H2O (R03905, EC 6.3.5.7). Catalysed by aspartyl-tRNA(Asn)/glutamyl-tRNA(Gln) amidotransferase subunit A: DIR46_10035; aspartyl-tRNA(Asn)/glutamyl-tRNA(Gln) amidotransferase subunit B: gatB; aspartyl-tRNA(Asn)/glutamyl-tRNA(Gln) amidotransferase subunit C: DIR46_10030.
  Glycine => Glycyl-tRNA(Gly). ATP + Glycine + tRNA(Gly) <=> AMP + Diphosphate + Glycyl-tRNA(Gly) (R03654, EC 6.1.1.14). Catalysed by glycyl-tRNA synthetase alpha chain: glyQ (DIR46_17330); glycyl-tRNA synthetase beta chain: DIR46_17325.
  L-Histidine => L-Histidyl-tRNA(His). ATP + L-Histidine + tRNA(His) <=> AMP + Diphosphate + L-Histidyl-tRNA(His) (R03655, EC 6.1.1.21). Catalysed by histidyl-tRNA synthetase: DIR46_20965.
  L-Isoleucine => L-Isoleucyl-tRNA(Ile). ATP + L-Isoleucine + tRNA(Ile) <=> AMP + Diphosphate + L-Isoleucyl-tRNA(Ile) (R03656, EC 6.1.1.5). Catalysed by isoleucyl-tRNA synthetase: DIR46_19020.
  L-Leucine => L-Leucyl-tRNA. ATP + L-Leucine + tRNA(Leu) <=> AMP + Diphosphate + L-Leucyl-tRNA (R03657, EC 6.1.1.4). Catalysed by leucyl-tRNA synthetase: DIR46_15640.
  L-Lysine => L-Lysyl-tRNA. ATP + L-Lysine + tRNA(Lys) <=> AMP + Diphosphate + L-Lysyl-tRNA (R03658, EC 6.1.1.6). Catalysed by lysyl-tRNA synthetase, class II: lysS (DIR46_01785).
  L-Methionine => L-Methionyl-tRNA. ATP + L-Methionine + tRNA(Met) <=> AMP + Diphosphate + L-Methionyl-tRNA (R03659, EC 6.1.1.10). Catalysed by methionyl-tRNA synthetase: DIR46_22245.
  L-Methionyl-tRNA + 10-Formyltetrahydrofolate <=> Tetrahydrofolate + N-Formylmethionyl-tRNA (R03940, EC 2.1.2.9). Catalysed by methionyl-tRNA formyltransferase: DIR46_09900.
  L-Phenylalanine => L-Phenylalanyl-tRNA(Phe). ATP + L-Phenylalanine + tRNA(Phe) <=> AMP + Diphosphate + L-Phenylalanyl-tRNA(Phe) (R03660, EC 6.1.1.20). Catalysed by phenylalanyl-tRNA synthetase alpha chain: DIR46_24105; phenylalanyl-tRNA synthetase beta chain: DIR46_24110.
  L-Proline => L-Prolyl-tRNA(Pro). ATP + L-Proline + tRNA(Pro) <=> AMP + Diphosphate + L-Prolyl-tRNA(Pro) (R03661, EC 6.1.1.15). Catalysed by prolyl-tRNA synthetase: DIR46_16995.
  L-Serine => L-Seryl-tRNA(Ser). ATP + L-Serine + tRNA(Ser) <=> AMP + Diphosphate + L-Seryl-tRNA(Ser) (R03662, EC 6.1.1.11). Catalysed by seryl-tRNA synthetase: DIR46_04205.
  L-Threonine => L-Threonyl-tRNA(Thr). ATP + L-Threonine + tRNA(Thr) <=> AMP + Diphosphate + L-Threonyl-tRNA(Thr) (R03663, EC 6.1.1.3). Catalysed by threonyl-tRNA synthetase: DIR46_24085.
  L-Tryptophan => L-Tryptophanyl-tRNA(Trp). ATP + L-Tryptophan + tRNA(Trp) <=> AMP + Diphosphate + L-Tryptophanyl-tRNA(Trp) (R03664, EC 6.1.1.2). Catalysed by tryptophanyl-tRNA synthetase: trpS (DIR46_06490).
  L-Valine => L-Valyl-tRNA(Val). ATP + L-Valine + tRNA(Val) <=> AMP + Diphosphate + L-Valyl-tRNA(Val) (R03665, EC 6.1.1.9). Catalysed by valyl-tRNA synthetase: DIR46_09665.
  L-Aspartate => L-Aspartyl-tRNA(Asp). tRNA(Asp) + L-Aspartate + ATP <=> L-Aspartyl-tRNA(Asp) + Diphosphate + AMP (R05577, EC 6.1.1.12). Catalysed by aspartyl-tRNA synthetase: DIR46_11365.
  L-Glutamate => L-Glutamyl-tRNA(Glu). tRNA(Glu) + L-Glutamate + ATP <=> L-Glutamyl-tRNA(Glu) + Diphosphate + AMP (R05578, EC 6.1.1.17). Catalysed by glutamyl-tRNA synthetase: DIR46_22270.
  L-Serine => L-Seryl-tRNA(Sec). ATP + L-Serine + tRNA(Sec) <=> AMP + Diphosphate + L-Seryl-tRNA(Sec) (R08218, EC 6.1.1.11). Catalysed by seryl-tRNA synthetase: DIR46_04205.
  L-Seryl-tRNA(Sec) => L-Selenocysteinyl-tRNA(Sec). L-Seryl-tRNA(Sec) + Selenophosphoric acid <=> L-Selenocysteinyl-tRNA(Sec) + Orthophosphate (R08219, EC 2.9.1.1). Catalysed by L-seryl-tRNA(Ser) seleniumtransferase: DIR46_00745.

## Other genes on the map
  DIR46_10230: tRNA-Ala [K14218]
  DIR46_22275: tRNA-Ala [K14218]
  DIR46_10415: tRNA-Ala [K14218]
  DIR46_10280: tRNA-Ala [K14218]
  DIR46_10370: tRNA-Ala [K14218]
  DIR46_15180: tRNA-Ala [K14218]
  DIR46_15135: tRNA-Ala [K14218]
  DIR46_15095: tRNA-Ala [K14218]
  DIR46_22285: tRNA-Ala [K14218]
  DIR46_02800: tRNA-Arg [K14219]
  DIR46_13215: tRNA-Arg [K14219]
  DIR46_02815: tRNA-Arg [K14219]
  DIR46_02820: tRNA-Arg [K14219]
  DIR46_05770: tRNA-Arg [K14219]
  DIR46_03625: tRNA-Arg [K14219]
  DIR46_02795: tRNA-Arg [K14219]
  DIR46_02810: tRNA-Arg [K14219]
  DIR46_21045: tRNA-Asn [K14220]
  DIR46_21055: tRNA-Asn [K14220]
  DIR46_21065: tRNA-Asn [K14220]
  DIR46_01120: tRNA-Asp [K14221]
  DIR46_01125: tRNA-Asp [K14221]
  DIR46_14535: tRNA-Asp [K14221]
  DIR46_22725: tRNA-Cys [K14222]
  DIR46_11600: tRNA-Gln [K14223]
  DIR46_22280: tRNA-Glu [K14224]
  DIR46_22290: tRNA-Glu [K14224]
  DIR46_22300: tRNA-Glu [K14224]
  DIR46_22295: tRNA-Glu [K14224]
  DIR46_12365: tRNA-Gly [K14225]
  DIR46_22705: tRNA-Gly [K14225]
  DIR46_15705: tRNA-Gly [K14225]
  DIR46_22710: tRNA-Gly [K14225]
  DIR46_22715: tRNA-Gly [K14225]
  DIR46_22720: tRNA-Gly [K14225]
  DIR46_07045: tRNA-His [K14226]
  DIR46_10375: tRNA-Ile [K14227]
  DIR46_10285: tRNA-Ile [K14227]
  DIR46_10235: tRNA-Ile [K14227]
  DIR46_10420: tRNA-Ile [K14227]
  DIR46_15090: tRNA-Ile [K14227]
  DIR46_15130: tRNA-Ile [K14227]
  DIR46_15175: tRNA-Ile [K14227]
  DIR46_03500: tRNA-Leu [K14228]
  DIR46_16410: tRNA-Leu [K14228]
  DIR46_21520: tRNA-Leu [K14228]
  DIR46_01155: tRNA-Leu [K14228]
  DIR46_03485: tRNA-Leu [K14228]
  DIR46_02135: tRNA-Leu [K14228]
  DIR46_03490: tRNA-Leu [K14228]
  DIR46_03495: tRNA-Leu [K14228]
  DIR46_18785: tRNA-Lys [K14229]
  DIR46_05035: tRNA-Lys [K14229]
  DIR46_18730: tRNA-Lys [K14229]
  DIR46_17435: tRNA-Met [K14230]
  DIR46_17430: tRNA-Met [K14230]
  DIR46_17590: tRNA-Met [K14230]
  DIR46_22365: tRNA-Met [K14230]
  DIR46_18970: tRNA-Met [K14230]
  DIR46_10535: tRNA-Phe [K14231]
  DIR46_10595: tRNA-Phe [K14231]
  DIR46_03630: tRNA-Pro [K14232]
  DIR46_14055: tRNA-Pro [K14232]
  DIR46_20580: tRNA-Pro [K14232]
  DIR46_08365: tRNA-Pro [K14232]
  DIR46_07020: tRNA-Ser [K14233]
  DIR46_04810: tRNA-Ser [K14233]
  DIR46_04095: tRNA-Ser [K14233]
  DIR46_04200: tRNA-Ser [K14233]
  DIR46_03390: tRNA-Ser [K14233]
  DIR46_12755: tRNA-Thr [K14234]
  DIR46_13500: tRNA-Thr [K14234]
  DIR46_18010: tRNA-Thr [K14234]
  DIR46_12360: tRNA-Thr [K14234]
  DIR46_12350: tRNA-Trp [K14235]
  DIR46_12370: tRNA-Tyr [K14236]
  DIR46_01370: tRNA-Val [K14237]
  DIR46_14540: tRNA-Val [K14237]
  DIR46_11915: tRNA-Val [K14237]
  DIR46_24080: tRNA-Val [K14237]
  DIR46_01365: tRNA-Val [K14237]
  DIR46_00715: tRNA-Sec [K14238]
